Organism: [Anoxybacillus] calidus. Proteins placed by automatic annotation (unreviewed entries).

Sub-pathway: UDP-alpha-D-glucuronate from UDP-alpha-D-glucose
Step 1 of 1: UDP-glucose 6-dehydrogenase (EC 1.1.1.22). Genes: HNQ85_001547 (A0A7V9YZF3), HNQ85_002435 (A0A7V9Z1E6)
  UDP-alpha-D-glucose + 2 NAD(+) + H2O = UDP-alpha-D-glucuronate + 2 NADH + 3 H(+) [RHEA:23596]

Pathway: UDP-alpha-D-glucuronate biosynthesis (nucleotide-sugar biosynthesis) in [Anoxybacillus] calidus.
